One subsystem of EMBL GEMs Clostridium fallax DSM 2631, a genome-scale metabolic model of Clostridium fallax DSM 2631: 7 reactions and 6 genes.
The model file names no subsystems; reactions are grouped by the subsystem or pathway that their identifiers have in BiGG, VMH, KEGG or MetaCyc, so a group may be only a fragment of its pathway.

- L-Alanine + Glyoxylate <=> Glycine + Pyruvate in the cytosol. Alanine glyoxylate aminotransferase  irreversible (EC 2.6.1.44), no gene assigned.
- L-Serine + 5,6,7,8-Tetrahydrofolate <=> Glycine + H2O + 5,10-Methylenetetrahydrofolate in the cytosol. Glycine hydroxymethyltransferase, reversible (EC 2.1.2.1), encoded by WP_072897854.1.
- Acetyl-CoA + Glycine <=> L-2-Amino-3-oxobutanoate + CoA in the cytosol. Glycine C-acetyltransferase (EC 2.3.1.37), encoded by WP_072892504.1.
- NADP+ + D-Serine <=> 2-Aminomalonate semialdehyde + H+ + NADPH in the cytosol. D-serine dehydrogenase, encoded by WP_072892579.1.
- NADP+ + L-Serine <=> 2-Aminomalonate semialdehyde + H+ + NADPH in the cytosol. L-serine dehydrogenase (EC 1.1.1.276), encoded by WP_072892579.1.
- H2O + O-Phospho-L-serine => Phosphate + L-Serine in the cytosol. Phosphoserine phosphatase (L-serine) (EC 3.1.3.3), encoded by WP_072893737.1.
- L-Serine => Ammonium + Pyruvate in the cytosol. L-serine deaminase (EC 4.3.1.19), encoded by WP_072892329.1 and WP_072892330.1.

Subsystem: Glycine and Serine Metabolism